Clusters of the STRING functional association network
Organism: Triticum urartu

O-succinylbenzoate synthase activity, and Anthranilate synthase activity: TRIUR3_24019, TRIUR3_24018, TRIUR3_16366, TRIUR3_10531, TRIUR3_11296, T1N630_TRIUA
indole-3-glycerol-phosphate lyase activity, and Anthranilate synthase component I-like: TRIUR3_11733, TRIUR3_18580, TRIUR3_06236, TRIUR3_17419, T1M3U0_TRIUA
Aromatic amino acid family biosynthetic process, prephenate pathway, and Chorismate metabolic process: TRIUR3_16372, TRIUR3_33887, TRIUR3_03207, TRIUR3_05441, TRIUR3_25169, TRIUR3_31120, TRIUR3_32169, TRIUR3_21529, TRIUR3_18958, TRIUR3_04047, TRIUR3_12379, TRIUR3_14816, TRIUR3_14522, TRIUR3_16522, TRIUR3_34056, TRIUR3_15197, TRIUR3_24527, TRIUR3_10088, TRIUR3_13438, TRIUR3_11893, T1MEJ2_TRIUA, T1NKE2_TRIUA, T1NS43_TRIUA
Chorismate metabolic process, and Arogenate dehydratase activity: TRIUR3_16372, TRIUR3_33887, TRIUR3_03207, TRIUR3_25169, TRIUR3_32169, TRIUR3_21529, TRIUR3_04047, TRIUR3_12379, TRIUR3_14522, TRIUR3_24527, TRIUR3_10088, TRIUR3_13438, T1MEJ2_TRIUA
Chorismate metabolic process, and Prephenate dehydrogenase: TRIUR3_33887, TRIUR3_03207, TRIUR3_25169, TRIUR3_24527, TRIUR3_10088
Shikimate metabolic process, and Shikimate kinase, conserved site: TRIUR3_16372, TRIUR3_32169, TRIUR3_21529, TRIUR3_04047, TRIUR3_12379
Prephenate dehydratase, and Glutamate-prephenate aminotransferase activity: TRIUR3_31120, TRIUR3_14816, TRIUR3_16522, T1NKE2_TRIUA, T1NS43_TRIUA
Histidine metabolic process, and histidyl-tRNA aminoacylation: TRIUR3_13128, TRIUR3_31770, TRIUR3_07251, TRIUR3_21528, TRIUR3_10479, TRIUR3_10834, TRIUR3_21464, T1LL58_TRIUA, T1MBW3_TRIUA, T1NRD8_TRIUA
Mixed, incl. Leucine Rich repeats (2 copies), and EGF-like calcium-binding, conserved site: TRIUR3_01686, TRIUR3_01351, T1LH18_TRIUA, T1LXN8_TRIUA, T1N219_TRIUA
Histidine metabolic process: TRIUR3_07251, TRIUR3_21528, TRIUR3_21464, T1LL58_TRIUA, T1MBW3_TRIUA
Mixed, incl. IMP metabolic process, and Glycine metabolic process: TRIUR3_03195, TRIUR3_12997, TRIUR3_17947, TRIUR3_05855, TRIUR3_06088, TRIUR3_18224, TRIUR3_17556, TRIUR3_02605, TRIUR3_06311, TRIUR3_22732, TRIUR3_03705, TRIUR3_10282, TRIUR3_08397, TRIUR3_23613, TRIUR3_00751, TRIUR3_00750, TRIUR3_03944, TRIUR3_13021, TRIUR3_30771, TRIUR3_07322, TRIUR3_12946, TRIUR3_20250, TRIUR3_34875, TRIUR3_11709, TRIUR3_26712, TRIUR3_19558, TRIUR3_09410, TRIUR3_28109, PURA, TRIUR3_14017, TRIUR3_10916, TRIUR3_28590, TRIUR3_06644, TRIUR3_12977, TRIUR3_17548, TRIUR3_03150, TRIUR3_21324, TRIUR3_12177, TRIUR3_25093, TRIUR3_17732, TRIUR3_02636, TRIUR3_00513, TRIUR3_34150, T1LR13_TRIUA, T1MW98_TRIUA, T1MW99_TRIUA, T1NBI0_TRIUA, T1NHI4_TRIUA, T1NJJ5_TRIUA, T1NLM1_TRIUA, T1NNU1_TRIUA, PURA-3
Glycine metabolic process, and Tetrahydrofolate interconversion: TRIUR3_17947, TRIUR3_18224, TRIUR3_02605, TRIUR3_06311, TRIUR3_03705, TRIUR3_08397, TRIUR3_23613, TRIUR3_00751, TRIUR3_03944, TRIUR3_13021, TRIUR3_07322, TRIUR3_12946, TRIUR3_20250, TRIUR3_11709, TRIUR3_19558, TRIUR3_09410, TRIUR3_14017, TRIUR3_28590, TRIUR3_21324, TRIUR3_12177, TRIUR3_17732, TRIUR3_02636, T1LR13_TRIUA, T1MW98_TRIUA, T1MW99_TRIUA, T1NBI0_TRIUA, T1NHI4_TRIUA, T1NJJ5_TRIUA
Glycine metabolic process, and FAD dependent oxidoreductase: TRIUR3_17947, TRIUR3_18224, TRIUR3_02605, TRIUR3_06311, TRIUR3_03705, TRIUR3_08397, TRIUR3_23613, TRIUR3_03944, TRIUR3_13021, TRIUR3_12946, TRIUR3_11709, TRIUR3_09410, TRIUR3_28590, TRIUR3_21324, TRIUR3_12177, TRIUR3_02636, T1LR13_TRIUA, T1MW98_TRIUA, T1MW99_TRIUA, T1NBI0_TRIUA, T1NHI4_TRIUA, T1NJJ5_TRIUA
Mixed, incl. Serine family amino acid catabolic process, and Tetrahydrofolate dehydrogenase/cyclohydrolase: TRIUR3_17947, TRIUR3_18224, TRIUR3_02605, TRIUR3_06311, TRIUR3_03705, TRIUR3_03944, TRIUR3_13021, TRIUR3_12946, TRIUR3_11709, TRIUR3_09410, TRIUR3_28590, TRIUR3_21324, TRIUR3_12177, TRIUR3_02636, T1LR13_TRIUA, T1MW98_TRIUA, T1MW99_TRIUA
Serine family amino acid catabolic process, and Tetrahydrofolate dehydrogenase/cyclohydrolase: TRIUR3_17947, TRIUR3_18224, TRIUR3_06311, TRIUR3_03944, TRIUR3_13021, TRIUR3_12946, TRIUR3_11709, TRIUR3_09410, TRIUR3_28590, TRIUR3_12177, T1MW98_TRIUA, T1MW99_TRIUA
Glycine catabolic process, and Tetrahydrofolate dehydrogenase/cyclohydrolase, conserved site: TRIUR3_18224, TRIUR3_06311, TRIUR3_13021, TRIUR3_12946, TRIUR3_28590
Glycine catabolic process, and Serine binding: TRIUR3_17947, TRIUR3_03944, TRIUR3_12177, T1MW98_TRIUA, T1MW99_TRIUA
Sarcosine oxidase activity, and Alanine-glyoxylate transaminase activity: TRIUR3_08397, TRIUR3_23613, T1NBI0_TRIUA, T1NHI4_TRIUA, T1NJJ5_TRIUA
De novo IMP biosynthetic process, and Adenylosuccinate synthase activity: TRIUR3_12997, TRIUR3_05855, TRIUR3_06088, TRIUR3_17556, TRIUR3_22732, TRIUR3_10282, TRIUR3_30771, TRIUR3_34875, TRIUR3_26712, TRIUR3_28109, PURA, TRIUR3_10916, TRIUR3_06644, TRIUR3_12977, TRIUR3_17548, TRIUR3_03150, TRIUR3_00513, TRIUR3_34150, T1NLM1_TRIUA, T1NNU1_TRIUA, PURA-3
De novo IMP biosynthetic process: TRIUR3_12997, TRIUR3_22732, TRIUR3_10282, TRIUR3_30771, TRIUR3_28109, PURA, TRIUR3_10916, TRIUR3_06644, TRIUR3_17548, TRIUR3_03150, TRIUR3_00513
De novo IMP biosynthetic process: TRIUR3_10916, TRIUR3_06644, TRIUR3_17548, TRIUR3_03150, TRIUR3_00513
Mixed, incl. Domain of unknown function (DUF4283), and Malectin-like domain: TRIUR3_07045, TRIUR3_30499, TRIUR3_19510, TRIUR3_21388, TRIUR3_33121, T1N4B3_TRIUA, T1NAZ2_TRIUA
De novo IMP biosynthetic process, and Tetrahydrofolate dehydrogenase/cyclohydrolase, conserved site: TRIUR3_05855, TRIUR3_06088, TRIUR3_17556, TRIUR3_34875, TRIUR3_26712, TRIUR3_12977, T1NLM1_TRIUA
Mixed, incl. Amino acid salvage, and Adenosylmethionine decarboxylase activity: TRIUR3_30511, TRIUR3_15288, TRIUR3_22199, TRIUR3_12096, TRIUR3_07278, TRIUR3_22338, TRIUR3_03688, TRIUR3_18098, TRIUR3_27552, TRIUR3_32631, TRIUR3_25016, TRIUR3_09391, TRIUR3_08360, TRIUR3_04289, TRIUR3_31441, TRIUR3_22513, TRIUR3_27350, TRIUR3_08387, TRIUR3_06972, TRIUR3_16805, TRIUR3_28600, TRIUR3_34063, TRIUR3_30129, TRIUR3_08386, TRIUR3_18280, TRIUR3_17731, TRIUR3_16758, TRIUR3_32573, T1LQU7_TRIUA, T1MTJ2_TRIUA, T1N3P5_TRIUA, T1NU84_TRIUA
Mixed, incl. Adenosylmethionine decarboxylase activity, and Methionine adenosyltransferase activity: TRIUR3_15288, TRIUR3_22199, TRIUR3_07278, TRIUR3_03688, TRIUR3_27552, TRIUR3_32631, TRIUR3_08360, TRIUR3_04289, TRIUR3_31441, TRIUR3_22513, TRIUR3_27350, TRIUR3_06972, TRIUR3_16805, TRIUR3_34063, TRIUR3_30129, T1LQU7_TRIUA, T1MTJ2_TRIUA, T1NU84_TRIUA
Adenosylmethionine decarboxylase activity, and 1-aminocyclopropane-1-carboxylate metabolic process: TRIUR3_22199, TRIUR3_07278, TRIUR3_32631, TRIUR3_04289, TRIUR3_31441, TRIUR3_27350, TRIUR3_06972, TRIUR3_16805, T1LQU7_TRIUA, T1MTJ2_TRIUA
1-aminocyclopropane-1-carboxylate metabolic process, and Zymogen: TRIUR3_07278, TRIUR3_32631, TRIUR3_27350, TRIUR3_06972, TRIUR3_16805
Neurotransmitter clearance, and Phosphorylase superfamily: TRIUR3_03688, TRIUR3_08360, TRIUR3_22513, TRIUR3_34063, TRIUR3_30129
Amino acid salvage: TRIUR3_30511, TRIUR3_12096, TRIUR3_22338, TRIUR3_18098, TRIUR3_25016, TRIUR3_09391, TRIUR3_08387, TRIUR3_28600, TRIUR3_08386, TRIUR3_18280, TRIUR3_16758, TRIUR3_32573
Enolase-phosphatase E1, and Acireductone dioxygenase ARD family: TRIUR3_12096, TRIUR3_09391, TRIUR3_28600, TRIUR3_16758, TRIUR3_32573
Sulfur amino acid biosynthetic process, and S-adenosylmethionine metabolic process: TRIUR3_26980, TRIUR3_15546, TRIUR3_28094, TRIUR3_27001, TRIUR3_18936, TRIUR3_16430, TRIUR3_16270, TRIUR3_08156, TRIUR3_00742, TRIUR3_11564, TRIUR3_28859, TRIUR3_32466, TRIUR3_03943, TRIUR3_14534, TRIUR3_02989, TRIUR3_08635, TRIUR3_07672, TRIUR3_17452, TRIUR3_13960, TRIUR3_05818, TRIUR3_34128, TRIUR3_20473, TRIUR3_23824, TRIUR3_10095, TRIUR3_20222, TRIUR3_06700, TRIUR3_12881, TRIUR3_31087, TRIUR3_24552, TRIUR3_05274, T1LP50_TRIUA, T1M065_TRIUA, T1MCN2_TRIUA, T1MD20_TRIUA, T1MMR8_TRIUA, T1N052_TRIUA, T1NL93_TRIUA, T1NQL9_TRIUA
Mixed, incl. Cysteine formation from homocysteine, and S-methyltransferase activity: TRIUR3_15546, TRIUR3_28094, TRIUR3_27001, TRIUR3_16430, TRIUR3_16270, TRIUR3_00742, TRIUR3_11564, TRIUR3_32466, TRIUR3_03943, TRIUR3_14534, TRIUR3_02989, TRIUR3_08635, TRIUR3_07672, TRIUR3_17452, TRIUR3_13960, TRIUR3_05818, TRIUR3_34128, TRIUR3_10095, TRIUR3_20222, TRIUR3_12881, TRIUR3_24552, T1LP50_TRIUA, T1M065_TRIUA, T1MCN2_TRIUA, T1MD20_TRIUA, T1NL93_TRIUA, T1NQL9_TRIUA
Methionine metabolic process, and S-adenosylmethionine metabolic process: TRIUR3_28094, TRIUR3_27001, TRIUR3_16270, TRIUR3_00742, TRIUR3_11564, TRIUR3_32466, TRIUR3_03943, TRIUR3_14534, TRIUR3_08635, TRIUR3_07672, TRIUR3_17452, TRIUR3_13960, TRIUR3_05818, TRIUR3_34128, TRIUR3_20222, TRIUR3_12881, TRIUR3_24552, T1LP50_TRIUA, T1M065_TRIUA, T1MCN2_TRIUA, T1NQL9_TRIUA
Methionine adenosyltransferase activity, and S-methyltransferase activity: TRIUR3_27001, TRIUR3_00742, TRIUR3_32466, TRIUR3_03943, TRIUR3_08635, TRIUR3_07672, TRIUR3_13960, TRIUR3_05818, TRIUR3_34128, TRIUR3_24552, T1M065_TRIUA, T1NQL9_TRIUA
Homocysteine-binding domain, and Cystathionine gamma-lyase activity: TRIUR3_00742, TRIUR3_08635, TRIUR3_13960, TRIUR3_34128, TRIUR3_24552
Cys/Met metabolism, pyridoxal phosphate-dependent enzyme, and Cysteine synthase/cystathionine beta-synthase, pyridoxal-phosphate attachment site: TRIUR3_28094, TRIUR3_11564, TRIUR3_14534, TRIUR3_20222, TRIUR3_12881, T1LP50_TRIUA
Mixed, incl. Amino-acid racemase activity, and L-threonine ammonia-lyase activity: TRIUR3_18936, TRIUR3_08156, TRIUR3_20473, TRIUR3_31087, T1N052_TRIUA
Mixed, incl. Oxidoreductase NAD-binding domain , and FAD/NAD(P)-binding domain: TRIUR3_07580, TRIUR3_31480, TRIUR3_06678, TRIUR3_14790, TRIUR3_12677, TRIUR3_15398, TRIUR3_02991, TRIUR3_24121, TRIUR3_33107, TRIUR3_06445, TRIUR3_32279, TRIUR3_16183, TRIUR3_22119, TRIUR3_04233, TRIUR3_05390, TRIUR3_10619, TRIUR3_09866, TRIUR3_04416, TRIUR3_13249, TRIUR3_09548, TRIUR3_23603, TRIUR3_14573, TRIUR3_26190, TRIUR3_21071, TRIUR3_07683, TRIUR3_22373, TRIUR3_08241, TRIUR3_01608, TRIUR3_23501, T1LR36_TRIUA, T1MJI2_TRIUA, T1MQ83_TRIUA, T1MXF4_TRIUA, T1N1N1_TRIUA, T1NET4_TRIUA, T1NF79_TRIUA
Oxidoreductase NAD-binding domain , and Cysteine metabolic process: TRIUR3_06678, TRIUR3_14790, TRIUR3_12677, TRIUR3_15398, TRIUR3_02991, TRIUR3_24121, TRIUR3_33107, TRIUR3_06445, TRIUR3_22119, TRIUR3_04233, TRIUR3_05390, TRIUR3_10619, TRIUR3_09866, TRIUR3_13249, TRIUR3_09548, TRIUR3_23603, TRIUR3_14573, TRIUR3_26190, TRIUR3_21071, TRIUR3_07683, TRIUR3_22373, TRIUR3_08241, TRIUR3_01608, TRIUR3_23501, T1LR36_TRIUA, T1MJI2_TRIUA, T1MQ83_TRIUA, T1MXF4_TRIUA, T1N1N1_TRIUA, T1NET4_TRIUA, T1NF79_TRIUA
Mixed, incl. Oxidoreductase FAD/NAD(P)-binding, and Nitrite reductase activity: TRIUR3_06678, TRIUR3_12677, TRIUR3_24121, TRIUR3_33107, TRIUR3_06445, TRIUR3_22119, TRIUR3_05390, TRIUR3_10619, TRIUR3_09866, TRIUR3_13249, TRIUR3_09548, TRIUR3_23603, TRIUR3_14573, TRIUR3_07683, TRIUR3_22373, TRIUR3_08241, TRIUR3_01608, TRIUR3_23501, T1MQ83_TRIUA
